# Vitamin B6 metabolism - Erythrobacter mangrovi
KEGG pathway emv00750
Organism: Erythrobacter mangrovi (Prokaryotes > Bacteria > Alphaproteobacteria > Erythrobacter)
Projected from a reference pathway through KEGG orthologs, so not all of it need apply to this organism.
Only part of this genome's gene assignments is listed here.
Class: Metabolism > Metabolism of cofactors and vitamins

Pyridoxal phosphate biosynthesis, erythrose-4P => pyridoxal-P (module M00124, partly present):
(1) D-Erythrose 4-phosphate <=> 4-Phospho-D-erythronate. Reaction R01825.
(2) 4-Phospho-D-erythronate <=> 2-Oxo-3-hydroxy-4-phosphobutanoate. Reaction R04210.
(3) 2-Oxo-3-hydroxy-4-phosphobutanoate <=> O-Phospho-4-hydroxy-L-threonine. O-Phospho-4-hydroxy-L-threonine + 2-Oxoglutarate <=> 2-Oxo-3-hydroxy-4-phosphobutanoate + L-Glutamate (R05085, EC 2.6.1.52). Catalysed by phosphoserine aminotransferase: HQR01_01195.
(4) O-Phospho-4-hydroxy-L-threonine => 2-Amino-3-oxo-4-phosphonooxybutyrate. O-Phospho-4-hydroxy-L-threonine + NAD+ <=> 2-Amino-3-oxo-4-phosphonooxybutyrate + NADH + H+ (R05681, EC 1.1.1.262). Catalysed by 4-hydroxythreonine-4-phosphate dehydrogenase: pdxA (HQR01_02545).
(5) 2-Amino-3-oxo-4-phosphonooxybutyrate => 3-Amino-2-oxopropyl phosphate. 2-Amino-3-oxo-4-phosphonooxybutyrate <=> 3-Amino-2-oxopropyl phosphate + CO2 (R07406, EC 1.1.1.262). Catalysed by 4-hydroxythreonine-4-phosphate dehydrogenase: pdxA.
(6) 3-Amino-2-oxopropyl phosphate => Pyridoxine phosphate. 3-Amino-2-oxopropyl phosphate + 1-Deoxy-D-xylulose 5-phosphate <=> Pyridoxine phosphate + Orthophosphate + 2 H2O (R05838, EC 2.6.99.2). Catalysed by pyridoxine 5-phosphate synthase: HQR01_00310.
(7) Pyridoxine phosphate => Pyridoxal phosphate. Pyridoxine phosphate + Oxygen <=> Hydrogen peroxide + Pyridoxal phosphate (R00278, EC 1.4.3.5). Catalysed by pyridoxamine 5'-phosphate oxidase: pdxH (HQR01_05950).

Further reactions:
- O-Phospho-4-hydroxy-L-threonine => 4-Hydroxy-L-threonine. O-Phospho-4-hydroxy-L-threonine + H2O <=> 4-Hydroxy-L-threonine + Orthophosphate (R05086, EC 4.2.3.1). Catalysed by threonine synthase: HQR01_00265.
- Pyridoxine <=> Pyridoxal. Pyridoxine + Oxygen <=> Pyridoxal + Hydrogen peroxide (R01711, EC 1.4.3.5). Catalysed by pyridoxamine 5'-phosphate oxidase: pdxH.
- Pyridoxamine phosphate => Pyridoxal phosphate. Pyridoxamine phosphate + H2O + Oxygen <=> Pyridoxal phosphate + Ammonia + Hydrogen peroxide (R00277, EC 1.4.3.5). Catalysed by pyridoxamine 5'-phosphate oxidase: pdxH.
- Pyridoxamine <=> Pyridoxal. Pyridoxamine + H2O + Oxygen <=> Pyridoxal + Ammonia + Hydrogen peroxide (R01710, EC 1.4.3.5). Catalysed by pyridoxamine 5'-phosphate oxidase: pdxH.
